Vitamin B6 metabolism - Candidatus Methanogranum gryphiswaldense
KEGG pathway meuz00750
Organism: Candidatus Methanogranum gryphiswaldense (Prokaryotes > Archaea > Thermoplasmatota > Methanogranum)
Genes are placed on KEGG's reference pathway by orthology. The organism may not use every step.
Class: Metabolism > Metabolism of cofactors and vitamins

## Reactions
- D-Ribose 5-phosphate + D-Glyceraldehyde 3-phosphate + L-Glutamine => Pyridoxal phosphate. D-Ribose 5-phosphate + D-Glyceraldehyde 3-phosphate + L-Glutamine <=> Pyridoxal phosphate + L-Glutamate + 3 H2O + Orthophosphate (R10089, EC 4.3.3.6). Catalysed by pyridoxal 5'-phosphate synthase pdxS subunit: pdxS (KRP56_05590); pyridoxal 5'-phosphate synthase pdxT subunit: pdxT (KRP56_05585).
- O-Phospho-4-hydroxy-L-threonine => 4-Hydroxy-L-threonine. O-Phospho-4-hydroxy-L-threonine + H2O <=> 4-Hydroxy-L-threonine + Orthophosphate (R05086, EC 4.2.3.1). Catalysed by threonine synthase: thrC (KRP56_05225).
- Pyridoxal => Pyridoxal phosphate. ATP + Pyridoxal <=> ADP + Pyridoxal phosphate (R00174, EC 2.7.1.35). Catalysed by pyridoxine kinase: KRP56_03880.
- Pyridoxine => Pyridoxine phosphate. ATP + Pyridoxine <=> ADP + Pyridoxine phosphate (R01909, EC 2.7.1.35). Catalysed by pyridoxine kinase: KRP56_03880.
- Pyridoxamine => Pyridoxamine phosphate. ATP + Pyridoxamine <=> ADP + Pyridoxamine phosphate (R02493, EC 2.7.1.35). Catalysed by pyridoxine kinase: KRP56_03880.

## Modules complete in this genome
- Pyridoxal phosphate biosynthesis, R5P + glyceraldehyde-3P + glutamine => pyridoxal-P (M00916)
